DTTP biosynthesis in Bradyrhizobium sacchari

Class: Pyrimidine metabolism. Proteins placed by automatic annotation (unreviewed entries).

Member: thymidylate synthase (EC 2.1.1.45). Genes: thyA (FBZ95_105607, A0A560JT79)
  dUMP + (6R)-5,10-methylene-5,6,7,8-tetrahydrofolate = 7,8-dihydrofolate + dTMP [RHEA:12104]
